Organism: Allium sativum
Source: MapMan bin assignment (PLAZA 5.0)

Genes assigned to this bin (2):
- Asa5G01479
- Asa1G01556

MapMan bin: Chromatin organisation > DNA methylation > RNA-independent DNA methylation > ASI1-AIPP1-EDM2 chromatin silencing regulator complex > component EDM2
Identifier: 12.5.2.5.3
Parent bin: Chromatin organisation > DNA methylation > RNA-independent DNA methylation > ASI1-AIPP1-EDM2 chromatin silencing regulator complex
